Heme synthesis in Paeniclostridium sordellii UMC164
Subsystem of AGORA2 Paeniclostridium sordellii UMC164, a genome-scale metabolic model of Paeniclostridium sordellii UMC164, version 2.01. It holds 5 reactions and 5 genes.
Reactions are grouped by the subsystem they have in other AGORA2 strains.

1. Coproporphyrinogen Oxidase (O2 Required), EC 1.3.3.3
   Coproporphyrinogen III + 2 H+ + O2 → 2 CO2 + 2 H2O + Protoporphyrinogen IX  (cytoplasm)
   Genes: Paeniclostridium_sordellii_UMC164__.RAST.CDS.188

2. glutamate-1-semialdehyde aminotransferase, EC 5.4.3.8
   L-Glutamate 1-semialdehyde ⇌ 5-Amino-4-oxopentanoate  (cytoplasm)
   Genes: Paeniclostridium_sordellii_UMC164__.RAST.CDS.76

3. Porphobilinogen Synthase, EC 4.2.1.24
   2 5-Amino-4-oxopentanoate → 2 H2O + H+ + Porphobilinogen  (cytoplasm)
   Genes: Paeniclostridium_sordellii_UMC164__.RAST.CDS.75

4. Hydroxymethylbilane Synthase, EC 2.5.1.61, 4.3.1.8
   H2O + 4 Porphobilinogen → Hydroxymethylbilane + 4 Ammonium  (cytoplasm)
   Genes: Paeniclostridium_sordellii_UMC164__.RAST.CDS.73

5. Uroporphyrinogen-Iii Synthase, EC 4.2.1.75
   Hydroxymethylbilane → H2O + Uroporphyrinogen III  (cytoplasm)
   Genes: Paeniclostridium_sordellii_UMC164__.RAST.CDS.74

Genes: Paeniclostridium_sordellii_UMC164__.RAST.CDS.188, Paeniclostridium_sordellii_UMC164__.RAST.CDS.76, Paeniclostridium_sordellii_UMC164__.RAST.CDS.73, Paeniclostridium_sordellii_UMC164__.RAST.CDS.75, Paeniclostridium_sordellii_UMC164__.RAST.CDS.74